Tryptophan metabolism in Guopingia tenuis
Subsystem of 2763656.3 (emmamglass/ProbioticsAndWomensHealth), a genome-scale metabolic model of Guopingia tenuis. It holds 13 reactions and 13 genes.
The model file names no subsystems; reactions are grouped by the subsystem or pathway that their identifiers have in BiGG, VMH, KEGG or MetaCyc, so a group may be only a fragment of its pathway.
Identifiers like jar:G7057_02175 are KEGG genes, often of other species, which seem to stand in for this genome's matching genes.

1. Acetyl-CoA:aralkylamine N-acetyltransferase, EC 2.3.1.87
   Serotonin + Acetyl-CoA => N-Acetylserotonin + CoA + H+  (cytosol)
   Genes: jar:G7057_02175 or bgj:AWC36_13950

2. Indole Acetamide Hydrolase, EC 3.5.1.4
   Indole-3-acetamide + H2O => Indoleacetate + NH3  (cytosol)
   Genes: lagg:B0E33_10030 or pnp:IJ22_40090 or ruk:A4V00_09260 or vei:Veis_0353 or mtai:Mtai_v1c08730

3. Indole-3-acetaldehyde:NAD+ oxidoreductase, EC 1.2.1.3
   Indoleacetaldehyde + H2O + NAD <=> NADH + 2 H+ + Indoleacetate  (cytosol)
   Genes: dhd:Dhaf_2181

4. 3-Indoleacetonitrile aminohydrolase, EC 3.5.5.1
   3-Indoleacetonitrile + 2 H2O <=> NH3 + Indoleacetate  (cytosol)
   Genes: lrs:PX52LOC_04805

5. 5-Hydroxyindoleacetaldehyde:NAD+ oxidoreductase, EC 1.2.1.3
   5-Hydroxyindoleacetaldehyde + H2O + NAD <=> 5-Hydroxyindoleacetate + NADH + 2 H+  (cytosol)
   Genes: dhd:Dhaf_2181

6. L-Tryptophan Indole-Lyase (Deaminating; Pyruvate-Forming), EC 4.1.99.1
   L-Tryptophan + H2O <=> indol + NH3 + Pyruvate  (cytosol)
   Genes: csh:Closa_3812

7. Aryl-formylamine amidohydrolase, EC 3.5.1.9
   5-Hydroxy-N-formylkynurenine + H2O <=> 5-Hydroxykynurenine + Formate + H+  (cytosol)
   Genes: cmiu:B1H56_06110

8. Arylformamidase, EC 3.5.1.9
   N-Formylkynurenine + H2O <=> L-Kynurenine + Formate + H+  (cytosol)
   Genes: cmiu:B1H56_06110

9. N-Formylanthranilate amidohydrolase, EC 3.5.1.9
   Formylanthranilate + H2O <=> Formate + H+ + Anthranilate  (cytosol)
   Genes: cmiu:B1H56_06110

10. L-Kynurenine hydrolase, EC 3.7.1.3
   L-Kynurenine + H2O => L-Alanine + H+ + Anthranilate  (cytosol)

11. 2-Aminomuconate Aminohydrolase, EC 3.5.99.5
   o-Aminomuconate + H2O => 4-Oxalocrotonate + NH3  (cytosol)
   Genes: dja:HY57_09320

12. Hydorogen-peroxide:hydrogen-peroxide oxidoreductase, EC 1.11.1.21, 1.11.1.6
   2 3-Hydroxyanthranilate + 4 O2 => 2 O2- + Cinnavalininate + 2 H2O2 + 2 H+  (cytosol)
   Genes: rsa:RSal33209_0845

13. L-tryptophan:oxygen 2,3-oxidoreductase (decyclizing), EC 1.13.11.11, 1.13.11.52
   O2 + L-Tryptophan => N-Formylkynurenine  (cytosol)